# Endocrine resistance - Otolemur garnettii (small-eared galago)
KEGG pathway oga01522
Organism: Otolemur garnettii (small-eared galago) (Eukaryotes > Animals > Mammals > Primates)
Genes are placed on KEGG's reference pathway by orthology. The organism may not use every step.
Class: Human Diseases > Drug resistance: antineoplastic

Endocrine therapy is a key treatment strategy to control or eradicate hormone-responsive breast cancer. The most commonly used endocrine therapy agents are selective estrogen receptor modulators (SERMs, e.g. tamoxifen), estrogen synthesis inhibitors (e.g. aromatase inhibitors (AIs) such as anastrozole, letrozole, and exemestane), and selective estrogen receptor down-regulators (SERDs, e.g. fulvestrant). However, resistance to these agents has become a major clinical obstacle. Mechanisms of endocrine resistance include loss of ER-alpha expression, altered expression of coactivators or coregulators that play a critical role in ER-mediated gene transcription, ligand-independent growth factor signaling cascades that activate kinases and ER-phosphorylation, altered availability of active tamoxifen metabolites regulated by drug-metabolizing enzymes, such as CYP2D6, and deregulation of the cell cycle and apoptotic machinery.

[Interactions and regulation (reference wiring, genes placed by orthology)]
- Key: -> activation, -| inhibition, => induced expression, =| repressed expression, --- binding, -+- dissociation, ..> indirect effect, -/- lost interaction, ... state change.
- Endoxifen -| ESR1/ESR2
- Fulvestrant (JAN/USP/INN) -| ESR1/ESR2
- Estradiol-17beta -/- ESR1/ESR2
- ESR1/ESR2 --- NCOA3/MED1/CARM1
- Estradiol-17beta -> GPER1
- GPER1 -> 100966244 [GNAS]/100966563 [GNAS]
- 100966244 [GNAS]/100966563 [GNAS] -> SRC; ADCY1 group (ADCY1, ADCY2, ADCY3, ADCY4, ADCY5, ADCY6, ADCY7, ADCY8, ADCY9)
- SRC -> MMP2/MMP9
- MMP2/MMP9 -> HBEGF
- HBEGF -> HBEGF
- HBEGF -> EGFR
- EGFR -> SHC1 group (SHC1, SHC2, SHC3, SHC4); PIK3CB group (PIK3CB, PIK3CD, PIK3CA, PIK3R1, PIK3R3, PIK3R2)
- SHC1 group -> GRB2
- GRB2 -> SOS2/SOS1
- SOS2/SOS1 -> HRAS/KRAS/NRAS
- HRAS/KRAS/NRAS -> ARAF/BRAF/RAF1
- ARAF/BRAF/RAF1 -> MAP2K1/MAP2K2 (phosphorylation)
- MAP2K1/MAP2K2 -> MAPK1/MAPK3 (phosphorylation)
- MAPK1/MAPK3 -> JUN; FOS (phosphorylation)
- PIK3CB group -> AKT1/AKT3/AKT2 (indirect effect)
- AKT1/AKT3/AKT2 -> MTOR (indirect effect)
- MTOR -> RPS6KB2/RPS6KB1
- RPS6KB2/RPS6KB1 -> NCOA3/MED1/CARM1; ESR1/ESR2; FOS/JUN/SP1 (phosphorylation)
- NCOA3/MED1/CARM1 --- FOS/JUN/SP1
- ADCY1 group -> 3',5'-Cyclic AMP
- 3',5'-Cyclic AMP -> PRKACA/PRKACB
- PRKACA/PRKACB -| ARAF/BRAF/RAF1 (phosphorylation)
- PRKACA/PRKACB -> ESR1/ESR2; NCOA3/MED1/CARM1; FOS/JUN/SP1; RPS6KB2/RPS6KB1 (phosphorylation)
- ESR1/ESR2 --- NCOR1
- IGF1 -> IGF1R
- IGF1R -> SHC1 group; PIK3CB group
- GPER1 --- PTK2; SRC
- PTK2 --- SRC
- PTK2 -> PIK3CB group
- Tamoxifen (INN) -> GPER1
- ERBB2 -> SHC1 group; PIK3CB group
- NCOA3/MED1/CARM1 --- SRC
- SRC -> ESR1/ESR2; NCOA3/MED1/CARM1; FOS/JUN/SP1 (phosphorylation)
- MAPK14 group (MAPK14, MAPK13, MAPK11, MAPK12) -> ESR1/ESR2; NCOA3/MED1/CARM1; FOS/JUN/SP1 (phosphorylation)
- JAG1/JAG2 -> NOTCH1 group (NOTCH1, NOTCH2, NOTCH3, NOTCH4)
- BCL2 -| BAX; BAD; BIK
- MAPK9/MAPK10/MAPK8 -> ESR1/ESR2; NCOA3/MED1/CARM1; FOS/JUN/SP1 (phosphorylation)
- 100947328 [MDM2] group (100947328 [MDM2], 100953808 [MDM2], 100961605 [MDM2], 111727809 [MDM2]) -| TP53
- TP53 -> 100943080 [CDKN2A]; CDKN2C; CDKN1A; CDKN1B
- CDKN1A -| CDK4
- CDK4 -| RB1
- RB1 -| E2F1/E2F2/E2F3
- 100943080 [CDKN2A] -| CDK4
- CDKN1B -| CDK4
- CDKN2C -| CDK4
- CCND1 -> CDK4
- DLL1/DLL4/100948266 [DLL] -> NOTCH1 group

[Genes]
- PIK3CB (100947138): phosphatidylinositol 4,5-bisphosphate 3-kinase catalytic subunit beta isoform [K00922; EC 2.7.1.153]
- PIK3CD (100953367): phosphatidylinositol 4,5-bisphosphate 3-kinase catalytic subunit delta isoform [K00922; EC 2.7.1.153]
- PIK3CA (100954109): phosphatidylinositol 4,5-bisphosphate 3-kinase catalytic subunit alpha isoform [K00922; EC 2.7.1.153]
- MMP2 (100965003): 72 kDa type IV collagenase [K01398; EC 3.4.24.24]
- MMP9 (100942813): matrix metalloproteinase-9 [K01403; EC 3.4.24.35]
- CDK4 (100960589): cyclin-dependent kinase 4 [K02089; EC 2.7.11.22]
- BAD (100962306): bcl2-associated agonist of cell death [K02158]
- BAX (100957285): apoptosis regulator BAX [K02159]
- BCL2 (100955447): apoptosis regulator Bcl-2 [K02161]
- NOTCH1 (100948116): neurogenic locus notch homolog protein 1 [K02599]
- PIK3R1 (100949858): phosphatidylinositol 3-kinase regulatory subunit alpha isoform X1 [K02649]
- PIK3R3 (100952580): phosphatidylinositol 3-kinase regulatory subunit gamma isoform X2 [K02649]
- PIK3R2 (100956838): phosphatidylinositol 3-kinase regulatory subunit beta isoform X1 [K02649]
- HRAS (100951644): GTPase HRas isoform X1 [K02833]
- SOS2 (100943020): son of sevenless homolog 2 [K03099]
- SOS1 (100958517): son of sevenless homolog 1 isoform X1 [K03099]
- GPER1 (100960801): G-protein coupled estrogen receptor 1 [K04246]
- PRKACA (100964083): cAMP-dependent protein kinase catalytic subunit alpha isoform X1 [K04345; EC 2.7.11.11]
- PRKACB (100966533): cAMP-dependent protein kinase catalytic subunit beta isoform X1 [K04345; EC 2.7.11.11]
- EGFR (100950302): epidermal growth factor receptor isoform X1 [K04361; EC 2.7.10.1]
- GRB2 (100948701): growth factor receptor-bound protein 2 [K04364]
- BRAF (100955336): serine/threonine-protein kinase B-raf isoform X1 [K04365; EC 2.7.11.1]
- RAF1 (100941062): RAF proto-oncogene serine/threonine-protein kinase isoform X1 [K04366; EC 2.7.11.1]
- MAP2K1 (100959926): dual specificity mitogen-activated protein kinase kinase 1 [K04368; EC 2.7.12.2]
- MAP2K2 (100956072): dual specificity mitogen-activated protein kinase kinase 2 isoform X2 [K04369; EC 2.7.12.2]
- MAPK1 (100951533): mitogen-activated protein kinase 1 [K04371; EC 2.7.11.24]
- MAPK3 (100957343): mitogen-activated protein kinase 3 [K04371; EC 2.7.11.24]
- FOS (100953435): proto-oncogene c-Fos [K04379]
- MAPK9 (100957169): mitogen-activated protein kinase 9 isoform X1 [K04440; EC 2.7.11.24]
- MAPK10 (100960275): mitogen-activated protein kinase 10 isoform X1 [K04440; EC 2.7.11.24]
- MAPK8 (100967053): mitogen-activated protein kinase 8 isoform X1 [K04440; EC 2.7.11.24]
- MAPK14 (100956269): mitogen-activated protein kinase 14 isoform X1 [K04441; EC 2.7.11.24]
- MAPK13 (100957118): mitogen-activated protein kinase 13 [K04441; EC 2.7.11.24]
- MAPK11 (100963993): mitogen-activated protein kinase 11 isoform X2 [K04441; EC 2.7.11.24]
- MAPK12 (100964304): mitogen-activated protein kinase 12 [K04441; EC 2.7.11.24]
- JUN (100965098): transcription factor AP-1 [K04448]
- TP53 (100963622): cellular tumor antigen p53 [K04451]
- AKT1 (100945977): RAC-alpha serine/threonine-protein kinase [K04456; EC 2.7.11.1]
- AKT3 (100955276): RAC-gamma serine/threonine-protein kinase [K04456; EC 2.7.11.1]
- AKT2 (100959825): RAC-beta serine/threonine-protein kinase isoform X1 [K04456; EC 2.7.11.1]
- CCND1 (100958947): G1/S-specific cyclin-D1 [K04503]
- 100966244: neuroendocrine secretory protein 55 [K04632]
- 100966563: guanine nucleotide-binding protein G(s) subunit alpha isoforms XLas isoform X1 [K04632]
- NCOR1 (100945051): nuclear receptor corepressor 1 [K04650]
- SP1 (100953042): transcription factor Sp1 [K04684]
- RPS6KB2 (100940650): ribosomal protein S6 kinase beta-2 isoform X5 [K04688; EC 2.7.11.1]
- RPS6KB1 (100945805): ribosomal protein S6 kinase beta-1 isoform X1 [K04688; EC 2.7.11.1]
- ERBB2 (100953964): receptor tyrosine-protein kinase erbB-2 [K05083; EC 2.7.10.1]
- IGF1R (100944394): insulin-like growth factor 1 receptor isoform X1 [K05087; EC 2.7.10.1]
- IGF1 (100951094): insulin-like growth factor I isoform X1 [K05459]
- ABCB11 (100947684): bile salt export pump [K05664]
- SRC (100941865): proto-oncogene tyrosine-protein kinase Src [K05704; EC 2.7.10.2]
- PTK2 (100962373): focal adhesion kinase 1 isoform X2 [K05725; EC 2.7.10.2]
- CARM1 (100961881): histone-arginine methyltransferase CARM1 isoform X1 [K05931; EC 2.1.1.319]
- DLL1 (100942514): delta-like protein 1 [K06051]
- 100948266: delta-like protein 3 [K06051]
- DLL4 (100958591): delta-like protein 4 [K06051]
- JAG1 (100950090): protein jagged-1 [K06052]
- SHC1 (100966694): SHC-transforming protein 1 isoform X2 [K06279]
- RB1 (100951476): retinoblastoma-associated protein [K06618]
- E2F3 (100942819): transcription factor E2F3 [K06620]
- 100943080: cyclin-dependent kinase inhibitor 2A [K06621]
- CDKN2C (100947399): cyclin-dependent kinase 4 inhibitor C [K06622]
- CDKN1B (100964179): cyclin-dependent kinase inhibitor 1B [K06624]
- CDKN1A (100946725): cyclin-dependent kinase inhibitor 1 [K06625]
- 100947328: LOW QUALITY PROTEIN: E3 ubiquitin-protein ligase Mdm2-like [K06643; EC 2.3.2.27]
- 100953808: E3 ubiquitin-protein ligase Mdm2-like isoform X1 [K06643; EC 2.3.2.27]
- 100961605: E3 ubiquitin-protein ligase Mdm2-like isoform X1 [K06643; EC 2.3.2.27]
- 111727809: E3 ubiquitin-protein ligase Mdm2 [K06643; EC 2.3.2.27]
- MTOR (100957753): serine/threonine-protein kinase mTOR [K07203; EC 2.7.11.1]
- KRAS (100953050): GTPase KRas isoform X3 [K07827]
- NRAS (100949583): GTPase NRas isoform X1 [K07828]
- ADCY1 (100955472): adenylate cyclase type 1 [K08041; EC 4.6.1.1]
- ADCY2 (100941250): LOW QUALITY PROTEIN: adenylate cyclase type 2 [K08042; EC 4.6.1.1]
- ADCY3 (100942592): LOW QUALITY PROTEIN: adenylate cyclase type 3 [K08043; EC 4.6.1.1]
- ADCY4 (100949638): adenylate cyclase type 4 [K08044; EC 4.6.1.1]
- ADCY5 (100942320): LOW QUALITY PROTEIN: adenylate cyclase type 5 [K08045; EC 4.6.1.1]
- ADCY6 (100963748): adenylate cyclase type 6 isoform X2 [K08046; EC 4.6.1.1]
- ADCY7 (100956925): adenylate cyclase type 7 [K08047; EC 4.6.1.1]
- ADCY8 (100952034): adenylate cyclase type 8 isoform X1 [K08048; EC 4.6.1.1]
- ADCY9 (100943767): adenylate cyclase type 9 isoform X2 [K08049; EC 4.6.1.1]
- HBEGF (100955169): proheparin-binding EGF-like growth factor [K08523]
- ESR1 (100954847): estrogen receptor isoform X2 [K08550]
- ESR2 (100946964): estrogen receptor beta isoform X1 [K08551]
- ARAF (100947929): serine/threonine-protein kinase A-Raf [K08845; EC 2.7.11.1]
- E2F2 (100956861): transcription factor E2F2 [K09389]
- NCOA3 (100947872): nuclear receptor coactivator 3 isoform X6 [K11256; EC 2.3.1.48]
- MED1 (100967068): mediator of RNA polymerase II transcription subunit 1 [K15144]
- SHC2 (100957623): SHC-transforming protein 2 [K17447]
- SHC3 (100952749): SHC-transforming protein 3 isoform X1 [K17448]
- SHC4 (100945538): SHC-transforming protein 4 [K17449]
- E2F1 (100957114): transcription factor E2F1 [K17454]
- CYP2D6 (100946358): LOW QUALITY PROTEIN: cytochrome P450 2D17-like [K17712; EC 1.14.14.1]
- CYP2D8 (105886367): cytochrome P450 2D6-like isoform X1 [K17712; EC 1.14.14.1]
- BIK (100945103): Bcl-2-interacting killer [K18452]
- NOTCH2 (100963949): neurogenic locus notch homolog protein 2 [K20994]
- NOTCH3 (100965961): neurogenic locus notch homolog protein 3 [K20995]
- NOTCH4 (100952404): neurogenic locus notch homolog protein 4 isoform X2 [K20996]
- JAG2 (100950182): protein jagged-2 [K21635]
